One subsystem of EMBL GEMs Desulfovibrio magneticus RS 1, a genome-scale metabolic model of Desulfovibrio magneticus RS 1: 5 reactions and 5 genes.
The model file names no subsystems; reactions are grouped by the subsystem or pathway that their identifiers have in BiGG, VMH, KEGG or MetaCyc, so a group may be only a fragment of its pathway.

1. Malate synthase, EC 2.3.3.9
   Acetyl-CoA + Glyoxylate + H2O → CoA + H+ + L-Malate  (cytosol)
   Genes: WP_015861358.1

2. Malic enzyme (NAD), EC 1.1.1.39
   L-Malate + NAD+ → CO2 + NADH + Pyruvate  (cytosol)
   Genes: WP_015862073.1

3. Malic enzyme (NADP), EC 1.1.1.40
   L-Malate + NADP+ → CO2 + NADPH + Pyruvate  (cytosol)
   Genes: WP_015862073.1

4. Inorganic diphosphatase, EC 3.6.1.1
   H2O + Diphosphate → H+ + 2 Phosphate  (cytosol)
   Genes: WP_015860080.1 or WP_015861248.1 or WP_015862609.1

5. Inorganic triphosphatase, EC 3.6.1.25
   H2O + Inorganic triphosphate → H+ + Phosphate + Diphosphate  (cytosol)
   Genes: WP_015862609.1

Genes: WP_015861358.1, WP_015862073.1, WP_015860080.1, WP_015861248.1, WP_015862609.1

Subsystem: Anaplerotic Reactions